Organism: Novosphingobium mathurense. Proteins placed by automatic annotation (unreviewed entries).

Member: 3-hydroxyacyl-CoA dehydrogenase (EC 1.1.1.35). Genes: SAMN06295987_102424 (A0A1U6HHK3), SAMN06295987_103113 (A0A1U6HUW9)
  a (3S)-3-hydroxyacyl-CoA + NAD(+) = a 3-oxoacyl-CoA + NADH + H(+) [RHEA:22432]

Pathway: fatty acid beta-oxidation (lipid metabolism) in Novosphingobium mathurense.
